Pyruvate fermentation to lactate in Atlantisia rogersi

Class: Fermentation. Proteins placed by automatic annotation (unreviewed entries).

Sub-pathway: (S)-lactate from pyruvate
Step 1 of 1: L-lactate dehydrogenase (EC 1.1.1.27). Genes: Ldhb (ATLROG_R04717, A0A7L3W9A2), Ldha (ATLROG_R01971, A0A7L3X2B0)
  (S)-lactate + NAD(+) = pyruvate + NADH + H(+) [RHEA:23444]
